AGORA2 Dorea formicigenerans ERR1022384: Beta-alanine metabolism
Organism: Dorea formicigenerans ERR1022384
3 reactions and 1 gene.

1. Aminobutyraldehyde Dehydrogenase (ABUTD), EC 1.2.1.-, 1.2.1.19, 1.2.1.3
   4-Aminobutanal + Water + Nicotinamide adenine dinucleotide → 4-Aminobutanoate + 2 proton + Nicotinamide adenine dinucleotide - reduced  (cytosol)
   Genes: ERR1022384.contigs.RAST.CDS.499
   Rhea 19108; KEGG R02549; MetaNetX MNXR95191

2. 4-Aminobutyraldehyde:nad[c]+ oxidoreductase (ABUTR), EC 1.2.1.3
   4-Aminobutanal + Water + Nicotinamide adenine dinucleotide phosphate ⇌ 4-Aminobutanoate + 2 proton + Nicotinamide adenine dinucleotide phosphate - reduced  (cytosol)
   Genes: ERR1022384.contigs.RAST.CDS.499
   MetaNetX MNXR14923

3. Beta-Aminopropion Aldehyde:NAD+ Oxidoreductase (BAMPPALDOX)
   beta-Aminopropion aldehyde + Water + Nicotinamide adenine dinucleotide → beta-alanine + 2 proton + Nicotinamide adenine dinucleotide - reduced  (cytosol)
   Genes: ERR1022384.contigs.RAST.CDS.499
   MetaNetX MNXR95891